Organism: Marchantia polymorpha
Source: MapMan bin assignment (MapMan store resource 538)

Genes assigned to this bin (3):
- mapoly0004s0254
- mapoly0050s0072
- mapoly0002s0221

MapMan bin: Carbohydrate metabolism > mannose metabolism > phosphosugar phosphatase
Identifier: 3.6.4
Parent bin: Carbohydrate metabolism > mannose metabolism
